UMP biosynthesis via salvage pathway in Christiangramia fulva

Class: Pyrimidine metabolism. Proteins placed by automatic annotation (unreviewed entries).

Sub-pathway: UMP from uridine
Step 1 of 1: uridine/cytidine kinase (EC 2.7.1.48). Genes: C7S20_12200 (A0A2R3Z6V8)
  cytidine + ATP = CMP + ADP + H(+) [RHEA:24674]
  uridine + ATP = UMP + ADP + H(+) [RHEA:16825]
